A KEGG organism pathway
Organism: Planococcus rifietoensis (Prokaryotes > Bacteria > Bacilli > Planococcus)
Genes are placed on KEGG's reference pathway by orthology. The organism may not use every step.

[Reactions]
  3-[(3aS,4S,5R,7aS)-5-Hydroxy-7a-methyl-1-oxooctahydro-1H-inden-4-yl]-3-oxopropanoyl-CoA => Acetyl-CoA + (3aS,4S,5R,7aS)-5-Hydroxy-7a-methyl-1-oxooctahydro-1H-indene-4-carboxyl-CoA. 3-[(3aS,4S,5R,7aS)-5-Hydroxy-7a-methyl-1-oxooctahydro-1H-inden-4-yl]-3-oxopropanoyl-CoA + CoA <=> (3aS,4S,5R,7aS)-5-Hydroxy-7a-methyl-1-oxooctahydro-1H-indene-4-carboxyl-CoA + Acetyl-CoA (R13479, EC 2.3.1.16). Catalysed by acetyl-CoA acyltransferase: AUC31_04340, AUC31_07845.
  9-Carboxy-6-methyl-3,7-dioxononanoyl-CoA => Acetyl-CoA + 7-Carboxy-4-methyl-5-oxoheptanoyl-CoA. 9-Carboxy-6-methyl-3,7-dioxononanoyl-CoA + CoA <=> 7-Carboxy-4-methyl-5-oxoheptanoyl-CoA + Acetyl-CoA (R13483, EC 2.3.1.16). Catalysed by acetyl-CoA acyltransferase: AUC31_04340, AUC31_07845.
  (25R)-3-Oxocholest-4-en-26-oyl-CoA <=> (25S)-3-Oxocholest-4-en-26-oyl-CoA (R13462, EC 5.1.99.4). Catalysed by alpha-methylacyl-CoA racemase: AUC31_07830.
  3,24-Dioxocholest-4-en-26-oyl-CoA => Propanoyl-CoA + 3-Oxochol-4-en-24-oyl-CoA. 3,24-Dioxocholest-4-en-26-oyl-CoA + CoA <=> 3-Oxochol-4-en-24-oyl-CoA + Propanoyl-CoA (R13467, EC 2.3.1.16). Catalysed by acetyl-CoA acyltransferase: AUC31_04340, AUC31_07845.
  3,22-Dioxochol-4-en-24-oyl-CoA => Acetyl-CoA + 3-Oxopregnene-20-carboxyl-CoA. 3,22-Dioxochol-4-en-24-oyl-CoA + CoA <=> 3-Oxopregnene-20-carboxyl-CoA + Acetyl-CoA (R13471, EC 2.3.1.16). Catalysed by acetyl-CoA acyltransferase: AUC31_04340, AUC31_07845.

This pathway is Steroid degradation - Planococcus rifietoensis.
KEGG pathway prt00984
Class: Metabolism > Xenobiotics biodegradation and metabolism
